Path2Models BMID000000140942: Fatty acid elongation
Organism: Ostreococcus tauri
9 reactions and 7 genes.
The model assigns no subsystems; reactions are grouped by the KEGG pathway of their KEGG reaction, so a group may be only a fragment of its pathway. Arrows are two-way because the pipeline did not curate directions.

1. hexadecanoyl-CoA:NADP+ trans-2-oxidoreductase, EC 1.3.1.38, 1.3.1.8
   H(+) + (E)-hexadec-2-enoyl-CoA + NADPH <=> NADP(+) + palmitoyl-CoA  (intracellular)
   Genes: OT_ostta03g01370 or OT_ostta01g02650

2. trans-Tetradec-2-enoyl-CoA reductase, EC 1.3.1.38, 1.3.1.8
   H(+) + NADPH + trans-tetradec-2-enoyl-CoA <=> myristoyl-CoA(4-) + NADP(+)  (intracellular)
   Genes: OT_ostta03g01370 or OT_ostta01g02650

3. trans-Dodec-2-enoyl-CoA reductase, EC 1.3.1.38, 1.3.1.8
   H(+) + NADPH + trans-dodec-2-enoyl-CoA(4-) <=> lauroyl-CoA(4-) + NADP(+)  (intracellular)
   Genes: OT_ostta03g01370 or OT_ostta01g02650

4. trans-Dec-2-enoyl-CoA reductase, EC 1.3.1.38, 1.3.1.8
   H(+) + trans-dec-2-enoyl-CoA + NADPH <=> decanoyl-CoA + NADP(+)  (intracellular)
   Genes: OT_ostta03g01370 or OT_ostta01g02650

5. trans-Oct-2-enoyl-CoA reductase, EC 1.3.1.38, 1.3.1.8
   H(+) + NADPH + trans-oct-2-enoyl-CoA <=> octanoyl-CoA(4-) + NADP(+)  (intracellular)
   Genes: OT_ostta03g01370 or OT_ostta01g02650

6. trans-Hex-2-enoyl-CoA reductase, EC 1.3.1.38, 1.3.1.8
   H(+) + NADPH + trans-hex-2-enoyl-CoA <=> NADP(+) + hexanoyl-CoA  (intracellular)
   Genes: OT_ostta03g01370 or OT_ostta01g02650

7. acyl-CoA:NADP+ 2-oxidoreductase, EC 1.3.1.37, 1.3.1.38, 1.3.1.8, 1.3.1.93
   H(+) + trans-2,3-didehydroacyl-CoA + NADPH <=> acyl-CoA + NADP(+)  (intracellular)
   Genes: OT_ostta03g04210 or OT_ostta03g01370

8. acyl-CoA:malonyl-CoA C-acyltransferase (decarboxylating), EC 2.3.1.199
   CoA + CO(2) + 3-oxo-fatty acyl-CoA <=> malonyl-CoA(5-) + acyl-CoA  (intracellular)
   Genes: OT_ostta09g02530

9. Palmitoyl-CoA hydrolase, EC 3.1.2.2, 3.1.2.22
   H2O + palmitoyl-CoA <=> H(+) + palmitate + CoA  (intracellular)
   Genes: OT_ostta17g00650 or OT_ostta12g01000 or OT_ostta16g00040